Organism: Bombilactobacillus mellifer. Proteins placed by automatic annotation (unreviewed entries).

Member: mannonate dehydratase (EC 4.2.1.8). Genes: uxuA (JG30_14160, A0A0F4LPH3)
  D-mannonate = 2-dehydro-3-deoxy-D-gluconate + H2O [RHEA:20097]

Pathway: pentose and glucuronate interconversion (carbohydrate metabolism) in Bombilactobacillus mellifer.
